Organism: Pseudomonas bijieensis. Proteins placed by automatic annotation (unreviewed entries).

Member: UDP-3-O-(3-hydroxymyristoyl)glucosamine N-acyltransferase (EC 2.3.1.191). Genes: lpxD (GN234_12565, A0A6N1CEJ1)
  a UDP-3-O-[(3R)-3-hydroxyacyl]-alpha-D-glucosamine + a (3R)-hydroxyacyl-[ACP] = a UDP-2-N,3-O-bis[(3R)-3-hydroxyacyl]-alpha-D-glucosamine + holo-[ACP] + H(+) [RHEA:53836]
Member: lipid-A-disaccharide synthase (EC 2.4.1.182). Genes: lpxB (GN234_12550, A0A6N1CFM6)
  a lipid X + a UDP-2-N,3-O-bis[(3R)-3-hydroxyacyl]-alpha-D-glucosamine = a lipid A disaccharide + UDP + H(+) [RHEA:67828]

Pathway: LPS lipid A biosynthesis (bacterial outer membrane biogenesis) in Pseudomonas bijieensis.
